Glycogen biosynthesis in Cercopithifilaria johnstoni

Class: Glycan biosynthesis. Proteins placed by automatic annotation (unreviewed entries).

Member: glycogen(starch) synthase (EC 2.4.1.11). Genes: CJOHNSTONI_LOCUS891 (A0A8J2LX42), CJOHNSTONI_LOCUS893 (A0A8J2PPX6), CJOHNSTONI_LOCUS2484 (A0A8J2Q957)
  [(1->4)-alpha-D-glucosyl](n) + UDP-alpha-D-glucose = [(1->4)-alpha-D-glucosyl](n+1) + UDP + H(+) [RHEA:18549]
Member: UTP--glucose-1-phosphate uridylyltransferase (EC 2.7.7.9). Genes: CJOHNSTONI_LOCUS4783 (A0A8J2Q3M1), CJOHNSTONI_LOCUS9170 (A0A8J2Q3P6)
  alpha-D-glucose 1-phosphate + UTP + H(+) = UDP-alpha-D-glucose + diphosphate [RHEA:19889]
